Glycerophospholipid metabolism in Corynebacterium doosanense CAU 212 = DSM 45436

Class: Membrane lipid metabolism. Proteins placed by automatic annotation (unreviewed entries).

Member: glycerol-3-phosphate dehydrogenase [NAD(P)(+)] (EC 1.1.1.94); glycerol-3-phosphate dehydrogenase (NAD(+)) (EC 1.1.1.8). Genes: gpsA (CDOO_06650, A0A097IFQ1)
  sn-glycerol 3-phosphate + NAD(+) = dihydroxyacetone phosphate + NADH + H(+) [RHEA:11092]
  sn-glycerol 3-phosphate + NADP(+) = dihydroxyacetone phosphate + NADPH + H(+) [RHEA:11096]
